# Coenzyme metabolism > thiamine pyrophosphate biosynthesis > hydroxymethylpyrimidine diphosphate biosynthesis

Organism: Zea mays
Source: MapMan bin assignment (PLAZA 5.0)

Coenzyme metabolism > thiamine pyrophosphate biosynthesis > hydroxymethylpyrimidine diphosphate biosynthesis > hydroxymethylpyrimidine phosphate synthase (ThiC) (1):
- LOC100285440 (uncharacterized LOC100285440)

Coenzyme metabolism > thiamine pyrophosphate biosynthesis > hydroxymethylpyrimidine diphosphate biosynthesis > bifunctional hydroxymethylpyrimidine kinase and thiamine-phosphate diphosphorylase (Th1) (2):
LOC732816, Zm00001eb264810

Coenzyme metabolism > thiamine pyrophosphate biosynthesis > hydroxymethylpyrimidine diphosphate biosynthesis > thiamine monophosphate phosphatase (Th2) (2):
- LOC100275585 (thiaminase2)
- LOC103653246 (thiaminase1)

Identifier: 7.2.1
Parent bin: Coenzyme metabolism > thiamine pyrophosphate biosynthesis
Child terms with annotated genes: Coenzyme metabolism > thiamine pyrophosphate biosynthesis > hydroxymethylpyrimidine diphosphate biosynthesis > hydroxymethylpyrimidine phosphate synthase (ThiC) (1); Coenzyme metabolism > thiamine pyrophosphate biosynthesis > hydroxymethylpyrimidine diphosphate biosynthesis > bifunctional hydroxymethylpyrimidine kinase and thiamine-phosphate diphosphorylase (Th1) (2); Coenzyme metabolism > thiamine pyrophosphate biosynthesis > hydroxymethylpyrimidine diphosphate biosynthesis > thiamine monophosphate phosphatase (Th2) (2)
